L-arginine biosynthesis in Halogeometricum limi

Class: Amino-acid biosynthesis. Proteins placed by automatic annotation (unreviewed entries).

Sub-pathway: carbamoyl phosphate from bicarbonate
Step 1 of 1: carbamoyl-phosphate synthase (glutamine-hydrolyzing) (EC 6.3.5.5). Genes: carA (SAMN04488124_2391, A0A1I6HM69)
  hydrogencarbonate + L-glutamine + 2 ATP + H2O = carbamoyl phosphate + L-glutamate + 2 ADP + phosphate + 2 H(+) [RHEA:18633]
  L-glutamine + H2O = L-glutamate + NH4(+) [RHEA:15889]
Step 1 of 1: carbamoyl-phosphate synthase (glutamine-hydrolyzing) (EC 6.3.5.5); carbamoyl-phosphate synthase (ammonia) (EC 6.3.4.16). Genes: carB (SAMN04488124_2137, A0A1I6HEL9)
  hydrogencarbonate + L-glutamine + 2 ATP + H2O = carbamoyl phosphate + L-glutamate + 2 ADP + phosphate + 2 H(+) [RHEA:18633]
  hydrogencarbonate + NH4(+) + 2 ATP = carbamoyl phosphate + 2 ADP + phosphate + 2 H(+) [RHEA:18029]

Sub-pathway: L-arginine from L-ornithine and carbamoyl phosphate
Step 2 of 3: argininosuccinate synthase (EC 6.3.4.5). Genes: argG (SAMN04488124_0166, A0A1I6FRX1)
  L-citrulline + L-aspartate + ATP = 2-(N(omega)-L-arginino)succinate + AMP + diphosphate + H(+) [RHEA:10932]
Step 3 of 3: argininosuccinate lyase (EC 4.3.2.1). Genes: argH (SAMN04488124_0165, A0A1I6FSA0)
  2-(N(omega)-L-arginino)succinate = fumarate + L-arginine [RHEA:24020]

Not placed at a step:
Member: [amino-group carrier protein]-L-2-aminoadipate 6-kinase (EC 2.7.2.17); [amino-group carrier protein]-L-glutamate 6-kinase (EC 2.7.2.19). Genes: lysZ (SAMN04488124_0161, A0A1I6FRS6)
  [amino-group carrier protein]-C-terminal-N-(1,4-dicarboxybutan-1-yl)-L-glutamine + ATP = [amino-group carrier protein]-C-terminal-N-(1-carboxy-5-phosphooxy-5-oxopentan-1-yl)-L-glutamine + ADP [RHEA:41944]
  [amino-group carrier protein]-C-terminal-gamma-(L-glutamyl)-L-glutamate + ATP = [amino-group carrier protein]-C-terminal-gamma-(5-phospho-L-glutamyl)-L-glutamate + ADP [RHEA:52632]
Member: [amino-group carrier protein]-6-phospho-L-2-aminoadipate reductase (EC 1.2.1.103); [amino-group carrier protein]-5-phospho-L-glutamate reductase (EC 1.2.1.106). Genes: lysY (SAMN04488124_0162, A0A1I6FRS7)
  [amino-group carrier protein]-C-terminal-N-(1-carboxy-5-oxopentan-1-yl)-L-glutamine + phosphate + NADP(+) = [amino-group carrier protein]-C-terminal-N-(1-carboxy-5-phosphooxy-5-oxopentan-1-yl)-L-glutamine + NADPH + H(+) [RHEA:41948]
  [amino-group carrier protein]-C-terminal-gamma-(L-glutamyl-5-semialdehyde)-L-glutamate + phosphate + NADP(+) = [amino-group carrier protein]-C-terminal-gamma-(5-phospho-L-glutamyl)-L-glutamate + NADPH + H(+) [RHEA:52668]
Member: [amino group carrier protein]-lysine hydrolase (EC 3.5.1.130); [amino group carrier protein]-ornithine hydrolase (EC 3.5.1.132). Genes: lysK (SAMN04488124_0159, A0A1I6FRV9)
  [amino-group carrier protein]-C-terminal-gamma-(L-lysyl)-L-glutamate + H2O = [amino-group carrier protein]-C-terminal-L-glutamate + L-lysine [RHEA:48684]
  [amino-group carrier protein]-C-terminal-gamma-(L-ornithyl)-L-glutamate + H2O = [amino-group carrier protein]-C-terminal-L-glutamate + L-ornithine [RHEA:52676]
Member: [amino-group carrier protein]-gamma-(L-ornithyl)-L-glutamate aminotransferase (EC 2.6.1.124); [amino group carrier protein]-gamma-(L-lysyl)-L-glutamate aminotransferase (EC 2.6.1.118). Genes: lysJ (SAMN04488124_0160, A0A1I6FRR7)
  [amino-group carrier protein]-C-terminal-gamma-(L-ornithyl)-L-glutamate + 2-oxoglutarate = [amino-group carrier protein]-C-terminal-gamma-(L-glutamyl-5-semialdehyde)-L-glutamate + L-glutamate [RHEA:52672]
  [amino-group carrier protein]-C-terminal-gamma-(L-lysyl)-L-glutamate + 2-oxoglutarate = [amino-group carrier protein]-C-terminal-N-(1-carboxy-5-oxopentan-1-yl)-L-glutamine + L-glutamate [RHEA:41952]
